EMBL GEMs Loktanella tamlensis DSM 26879: Methylglyoxal Metabolism
Organism: Loktanella tamlensis DSM 26879
4 reactions and 5 genes.
The model file names no subsystems; reactions are grouped by the subsystem or pathway that their identifiers have in BiGG, VMH, KEGG or MetaCyc, so a group may be only a fragment of its pathway.

1. Methylglyoxal synthase, EC 4.2.3.3
   Dihydroxyacetone phosphate → Methylglyoxal + Phosphate  (cytosol)
   Genes: none (spontaneous)

2. Aldose reductase (methylglyoxal), EC 1.1.1.-
   H+ + Methylglyoxal + Nicotinamide adenine dinucleotide phosphate - reduced → Acetol + Nicotinamide adenine dinucleotide phosphate  (cytosol)
   Genes: WP_090195300.1 or WP_090199918.1

3. Lactoylglutathione lyase, EC 4.4.1.5
   Reduced glutathione + Methylglyoxal → (R)-S-Lactoylglutathione  (cytosol)
   Genes: WP_090196531.1 or WP_090197631.1

4. Hydroxyacylglutathione hydrolase, EC 3.1.2.6
   H2O + (R)-S-Lactoylglutathione → Reduced glutathione + H+ + D-Lactate  (cytosol)
   Genes: WP_090194924.1

Genes: WP_090195300.1, WP_090199918.1, WP_090194924.1, WP_090196531.1, WP_090197631.1